# Solute transport > carrier-mediated transport > CDF superfamily > CaCA family > cation antiporter (CAX)

Organism: Carpinus fangiana
Source: MapMan bin assignment (PLAZA 5.0)

Genes assigned to this bin (5):
- Cfa014189
- Cfa016946
- Cfa021402
- Cfa023158
- Cfa023503

Identifier: 24.2.9.1.1
Parent bin: Solute transport > carrier-mediated transport > CDF superfamily > CaCA family
